# Predicted complex APBB1-APBB2-APLP1-APLP2 and others
Organism: Homo sapiens
Complex Portal accession: CPX-22748

Components:
- APBB1 (Amyloid beta precursor protein binding family B member 1, UniProt O00213)
- CCN6 (Cellular communication network factor 6, UniProt O95389)
- APLP1 (Amyloid beta precursor like protein 1, UniProt P51693)
- APLP2 (Amyloid beta precursor like protein 2, UniProt Q06481)
- SYDE2 (Rho GTPase-activating protein SYDE2, UniProt Q5VT97)
- APBB2 (Amyloid beta precursor protein binding family B member 2, UniProt Q92870)

hu.MAP: huMAP3_06797.1
Evidence: machine learning method evidence used in automatic assertion (ECO:0008004)